A KEGG organism pathway
Organism: Luteimonas yindakuii (Prokaryotes > Bacteria > other Gammaproteobacteria > Luteimonas)
Genes are placed on KEGG's reference pathway by orthology. The organism may not use every step.

Reaction sequence 1:
1. L-Glutamate => gamma-L-Glutamyl-L-cysteine. ATP + L-Glutamate + L-Cysteine <=> ADP + Orthophosphate + gamma-L-Glutamyl-L-cysteine (R00894, EC 6.3.2.2). Catalysed by glutamate---cysteine ligase: E5843_01620.
2. gamma-L-Glutamyl-L-cysteine => Glutathione. ATP + gamma-L-Glutamyl-L-cysteine + Glycine <=> ADP + Orthophosphate + Glutathione (R00497, EC 6.3.2.3). Catalysed by glutathione synthase: gshB (E5843_12010), E5843_08490.

Further reactions:
* NADPH + Glutathione disulfide => NADP+ + Glutathione. 2 Glutathione + NADP+ <=> Glutathione disulfide + NADPH + H+ (R00115, EC 1.8.1.7). Catalysed by glutathione reductase (NADPH): gorA (E5843_05140).
* Glutathione => Glutathione disulfide. Hydrogen peroxide + 2 Glutathione <=> Glutathione disulfide + 2 H2O (R00274, EC 1.11.1.9). Catalysed by glutathione peroxidase: E5843_08350.
* Glutathione => Cys-Gly + L-Glutamate. Glutathione + H2O <=> Cys-Gly + L-Glutamate (R00494, EC 3.4.19.13). Catalysed by gamma-glutamyltranspeptidase / glutathione hydrolase: ggt (E5843_00925), ggt (E5843_05730).
* Cys-Gly => Glycine + L-Cysteine. Cys-Gly + H2O <=> L-Cysteine + Glycine (R00899, EC 3.4.11.1). Catalysed by leucyl aminopeptidase: E5843_06435, E5843_13040, E5843_02450.
* Glutathione + L-Amino acid => (5-L-Glutamyl)-L-amino acid + Cys-Gly. Glutathione + L-Amino acid <=> Cys-Gly + (5-L-Glutamyl)-L-amino acid (R01262, EC 2.3.2.2). Catalysed by gamma-glutamyltranspeptidase / glutathione hydrolase: ggt.
* RX + Glutathione => R-S-Glutathione. RX + Glutathione <=> Halide + R-S-Glutathione (R03522, EC 2.5.1.18). Catalysed by glutathione S-transferase: E5843_01640, E5843_00790.
* R-S-Glutathione => R-S-Cysteinylglycine + L-Glutamate. R-S-Glutathione + H2O <=> R-S-Cysteinylglycine + L-Glutamate (R03916, EC 2.3.2.2). Catalysed by gamma-glutamyltranspeptidase / glutathione hydrolase: ggt.
* R-S-Cysteinylglycine => S-Substituted L-cysteine + Glycine. R-S-Cysteinylglycine + H2O <=> S-Substituted L-cysteine + Glycine (R04951, EC 3.4.11.1). Catalysed by leucyl aminopeptidase: E5843_06435, E5843_13040, E5843_02450.
* Glutathione => Glutathione disulfide. 2 Glutathione + ROOH <=> Glutathione disulfide + H2O + ROH (R12578, EC 1.11.1.27). Catalysed by glutaredoxin/glutathione-dependent peroxiredoxin: E5843_08455.
* NADP+ => NADPH. Isocitrate + NADP+ <=> 2-Oxoglutarate + CO2 + NADPH + H+ (R00267, EC 1.1.1.42). Catalysed by isocitrate dehydrogenase: E5843_00250.
* NADP+ => NADPH. 6-Phospho-D-gluconate + NADP+ <=> D-Ribulose 5-phosphate + CO2 + NADPH + H+ (R01528, EC 1.1.1.44). Catalysed by 6-phosphogluconate dehydrogenase: gnd (E5843_00015).
* NADP+ => NADPH. beta-D-Glucose 6-phosphate + NADP+ <=> D-Glucono-1,5-lactone 6-phosphate + NADPH + H+ (R02736, EC 1.1.1.363, 1.1.1.49). Catalysed by glucose-6-phosphate 1-dehydrogenase: zwf (E5843_08895).
* Putrescine => Spermidine. S-Adenosylmethioninamine + Putrescine <=> 5'-Methylthioadenosine + Spermidine (R01920, EC 2.5.1.16). Catalysed by spermidine synthase: speE (E5843_01265), E5843_08460.
* Cadaverine => Aminopropylcadaverine. S-Adenosylmethioninamine + Cadaverine <=> 5'-Methylthioadenosine + Aminopropylcadaverine (R08359, EC 2.5.1.16). Catalysed by spermidine synthase: speE, E5843_08460.

The pathway described above: Glutathione metabolism - Luteimonas yindakuii
KEGG pathway lus00480
Class: Metabolism > Metabolism of other amino acids

Modules complete in this genome:
* Glutathione biosynthesis, glutamate => glutathione (M00118)
